# Methane metabolism - Poseidonibacter parvus
KEGG pathway alp00680
Organism: Poseidonibacter parvus (Prokaryotes > Bacteria > Campylobacterota > Poseidonibacter)
Genes are placed on KEGG's reference pathway by orthology. The organism may not use every step.
Class: Metabolism > Energy metabolism

Methane is metabolized principally by methanotrophs and methanogens in the global carbon cycle. Methanotrophs consume methane as the only source of carbon, while methanogens produce methane as a metabolic byproduct. Methylotrophs, which are microorganisms that can obtain energy for growth by oxidizing one-carbon compounds, such as methanol and methane, are situated between methanotrophs and methanogens. Methanogens can obtain energy for growth by converting a limited number of substrates to methane under anaerobic conditions. Three types of methanogenic pathways are known: CO2 to methane, methanol to methane, and acetate to methane. Methanogens use 2-mercaptoethanesulfonate (CoM; coenzyme M) as the terminal methyl carrier in methanogenesis and have four enzymes for CoM biosynthesis. Coenzyme B-Coenzyme M heterodisulfide reductase (Hdr), requiring for the final reaction steps of methanogenic pathway, is divided into two types: cytoplasmic HdrABC in most methanogens and membrane-bound HdrED in Methanosarcina species. In methanotrophs and methyltrophs methane is oxidized to form formaldehyde, which is at the diverging point for further oxidation to CO2 for energy source and assimilation for biosynthesis. There are three pathways that convert formaldehyde to C2 or C3 compounds: serine pathway, ribulose monophosphate pathway, and xylulose monophosphate pathway. The first two pathways are found in prokaryotes and the third is found in yeast. As a special case of methylotrophs, various amines can be used as carbon sources in trimethylamine metabolism.

Serine biosynthesis, glycerate-3P => serine (module M00020, partly present)
1. 3-Phospho-D-glycerate => 3-Phosphonooxypyruvate. 3-Phospho-D-glycerate + NAD+ <=> 3-Phosphonooxypyruvate + NADH + H+ (R01513, EC 1.1.1.95). Catalysed by D-3-phosphoglycerate dehydrogenase / 2-oxoglutarate reductase: LPB137_01940.
2. 3-Phosphonooxypyruvate => O-Phospho-L-serine. Reaction R04173. No gene is listed for this step.
3. O-Phospho-L-serine => L-Serine. O-Phospho-L-serine + H2O <=> L-Serine + Orthophosphate (R00582, EC 3.1.3.3). Catalysed by phosphoserine phosphatase: LPB137_12565.

Formaldehyde assimilation, xylulose monophosphate pathway (module M00344, partly present)
1. Formaldehyde => Glycerone. Reaction R01440. No gene is listed for this step.
2. Glycerone => Glycerone phosphate. Reaction R01011. No gene is listed for this step.
3. Glycerone phosphate <=> D-Fructose 1,6-bisphosphate. D-Fructose 1,6-bisphosphate <=> Glycerone phosphate + D-Glyceraldehyde 3-phosphate (R01068, EC 4.1.2.13). Catalysed by fructose-bisphosphate aldolase, class II: LPB137_02635.
4. D-Fructose 1,6-bisphosphate => D-Fructose 6-phosphate. D-Fructose 1,6-bisphosphate + H2O <=> D-Fructose 6-phosphate + Orthophosphate (R00762, EC 3.1.3.11). Catalysed by fructose-1,6-bisphosphatase I: LPB137_07345.

Further reactions
  Glycine => L-Serine. 5,10-Methylenetetrahydrofolate + Glycine + H2O <=> Tetrahydrofolate + L-Serine (R00945, EC 2.1.2.1). Catalysed by glycine hydroxymethyltransferase: glyA (LPB137_00160), glyA (LPB137_04280).
  D-Glycerate => 2-Phospho-D-glycerate. D-Glycerate + ATP <=> 2-Phospho-D-glycerate + ADP (R08572, EC 2.7.1.165). Catalysed by glycerate 2-kinase: LPB137_09720.
  2-Phospho-D-glycerate <=> Phosphoenolpyruvate. 2-Phospho-D-glycerate <=> Phosphoenolpyruvate + H2O (R00658, EC 4.2.1.11). Catalysed by enolase 1/2/3: LPB137_13295.
  Oxaloacetate => (S)-Malate. (S)-Malate + NAD+ <=> Oxaloacetate + NADH + H+ (R00342, EC 1.1.1.37). Catalysed by malate dehydrogenase: LPB137_03920.
  Acetate <=> Acetyl phosphate. ATP + Acetate <=> ADP + Acetyl phosphate (R00315, EC 2.7.2.1). Catalysed by acetate kinase: LPB137_03275.
  Acetyl phosphate <=> Acetyl-CoA. Acetyl-CoA + Orthophosphate <=> CoA + Acetyl phosphate (R00230, EC 2.3.1.8). Catalysed by phosphate acetyltransferase: LPB137_03280.
  Acetate <=> Acetyl-CoA. ATP + Acetate + CoA <=> AMP + Diphosphate + Acetyl-CoA (R00235, EC 6.2.1.1). Catalysed by acetyl-CoA synthetase: LPB137_11160.
  (2R)-3-Sulfolactate => 3-Sulfopyruvate. (2R)-3-Sulfolactate + NAD+ <=> 3-Sulfopyruvate + NADH + H+ (R07136, EC 1.1.1.37). Catalysed by malate dehydrogenase: LPB137_03920.
  L-Serine => 5,10-Methylenetetrahydromethanopterin. L-Serine + 5,6,7,8-Tetrahydromethanopterin <=> 5,10-Methylenetetrahydromethanopterin + Glycine + H2O (R09099, EC 2.1.2.1). Catalysed by glycine hydroxymethyltransferase: glyA.
  2-Phospho-D-glycerate <=> 3-Phospho-D-glycerate (R01518, EC 5.4.2.12). Catalysed by 2,3-bisphosphoglycerate-independent phosphoglycerate mutase: LPB137_11685.
  Formate => CO2. Formate + NAD+ <=> H+ + CO2 + NADH (R00519, EC 1.17.1.9). Catalysed by formate dehydrogenase major subunit: LPB137_05615; formate dehydrogenase iron-sulfur subunit: LPB137_05620; formate dehydrogenase subunit gamma: LPB137_06950, LPB137_05625.
  Acetyl-CoA => Pyruvate. 2 Reduced ferredoxin + Acetyl-CoA + CO2 + 2 H+ <=> 2 Oxidized ferredoxin + Pyruvate + CoA (R01196, EC 1.2.7.1). Catalysed by pyruvate ferredoxin oxidoreductase alpha subunit: LPB137_01015; pyruvate ferredoxin oxidoreductase beta subunit: LPB137_01010; pyruvate ferredoxin oxidoreductase delta subunit: porD (LPB137_01020).
  Trimethylamine N-oxide => Trimethylamine. Trimethylamine + 2 Ferricytochrome c + H2O <=> Trimethylamine N-oxide + 2 Ferrocytochrome c + 2 H+ (R02560, EC 1.7.2.3). Catalysed by trimethylamine-N-oxide reductase (cytochrome c): LPB137_12845.

Compounds on the reference map, across all species
CO2; Pyruvate; Acetyl-CoA; Acetate; Oxaloacetate; Glycine; Glyoxylate; Formate; L-Serine; Formaldehyde; Phosphoenolpyruvate; L-Tyrosine; D-Fructose 6-phosphate; Tetrahydrofolate; Glycerone phosphate; D-Glyceraldehyde 3-phosphate; Methanol; 5,10-Methylenetetrahydrofolate; (S)-Malate; Hydroxypyruvate; Glycerone; 3-Phospho-D-glycerate; D-Ribulose 5-phosphate; Methylamine; Acetyl phosphate; D-Xylulose 5-phosphate; CO; D-Glycerate; 2-Oxoadipate; D-Fructose 1,6-bisphosphate; Tyramine; Dimethylamine; Trimethylamine; Sulfoacetaldehyde; 2-Phospho-D-glycerate; Methanofuran; Coenzyme F420; Formylmethanofuran; O-Phospho-L-serine; S-Formylglutathione; N-Methyl-L-glutamate; Reduced coenzyme F420; Trimethylamine N-oxide; 5,6,7,8-Tetrahydromethanopterin; 5-Formyl-5,6,7,8-tetrahydromethanopterin; Methane; 3-Phosphonooxypyruvate; Coenzyme M; 2-(Methylthio)ethanesulfonate; 5,10-Methenyltetrahydromethanopterin; L-Malyl-CoA; 5,10-Methylenetetrahydromethanopterin; 5-Methyl-5,6,7,8-tetrahydromethanopterin; Coenzyme B; 5-Amino-6-(1-D-ribitylamino)uracil; Coenzyme M 7-mercaptoheptanoylthreonine-phosphate heterodisulfide; 3-Sulfopyruvate; D-arabino-Hex-3-ulose 6-phosphate; (2R)-O-Phospho-3-sulfolactate; (2R)-3-Sulfolactate; S-(Hydroxymethyl)glutathione; (R)-(Homo)2-citrate; 2-Oxopimelate; 2-Oxosuberate; 7-Oxoheptanoic acid; 7-Mercaptoheptanoic acid; 7-Mercaptoheptanoylthreonine; (-)-threo-Iso(homo)2-citrate; (R)-(Homo)3-citrate; (-)-threo-Iso(homo)3-citrate; 5-Methyl-H4SPT; Tetrahydrosarcinapterin; Coenzyme F420-3; Coenzyme F420-1; Coenzyme F420-0; 7,8-Didemethyl-8-hydroxy-5-deazariboflavin; (2S)-Lactyl-2-diphospho-5'-guanosine; (2S)-2-Phospholactate; cis-(Homo)2-aconitate; cis-(Homo)3-aconitate; gamma-Glutamyltyramine; (5-Formylfuran-3-yl)methyl phosphate; [5-(Aminomethyl)furan-3-yl]methyl phosphate; [5-(Aminomethyl)furan-3-yl]methyl diphosphate; (4-{4-[2-(gamma-L-Glutamylamino)ethyl]phenoxymethyl}furan-2-yl)methanamine; 5-Amino-5-(4-hydroxybenzyl)-6-(D-ribitylimino)-5,6-dihydrouracil; Dehydro coenzyme F420-0; Enolpyruvoyl-2-diphospho-5'-guanosine

Related pathways
  Glycolysis / Gluconeogenesis; Pentose phosphate pathway; Glycine, serine and threonine metabolism; Lysine biosynthesis; Glyoxylate and dicarboxylate metabolism; Other carbon fixation pathways; Riboflavin metabolism; Folate biosynthesis; Nitrogen metabolism; Sulfur metabolism
